Tetracycline biosynthesis - Chryseobacterium taklimakanense
KEGG pathway ctak00253
Organism: Chryseobacterium taklimakanense (Prokaryotes > Bacteria > Bacteroidota > Chryseobacterium)
Projected from a reference pathway through KEGG orthologs, so not all of it need apply to this organism.
Class: Metabolism > Metabolism of terpenoids and polyketides

Tetracyclines are aromatic polyketide antibiotics produced by Streptomyces species via type II polyketide synthases (PKSs). Tetracyclines contain a linear tetracyclic skeleton, which is formed from a malonamate starter unit and malonyl-CoA extender units through a common polyketide pathway. This diagram shows biosynthesis of naturally occurring tetracyclines (tetracycline, oxytetracycline and chlortetracycline) via a common intermediate anhydrotetracycline.

Reactions:
- Tetracycline => 11a-Hydroxytetracycline. Tetracycline + NADPH + H+ + Oxygen <=> 11a-Hydroxytetracycline + NADP+ + H2O (R11449, EC 1.14.13.231). Catalysed by tetracycline 11a-monooxygenase, tetracycline resistance protein: kmo (4412677_02215).
- Oxytetracycline => 11a-Hydroxyoxytetracycline. Oxytetracycline + NADPH + H+ + Oxygen <=> 11a-Hydroxyoxytetracycline + NADP+ + H2O (R11525, EC 1.14.13.231). Catalysed by tetracycline 11a-monooxygenase, tetracycline resistance protein: kmo.
- Chlortetracycline => 11a-Hydroxy-7-chlortetracycline. Chlortetracycline + NADPH + H+ + Oxygen <=> 11a-Hydroxy-7-chlortetracycline + NADP+ + H2O (R11526, EC 1.14.13.231). Catalysed by tetracycline 11a-monooxygenase, tetracycline resistance protein: kmo.
